EMBL GEMs Piscicoccus intestinalis NBRC 104926: Transport
Organism: Piscicoccus intestinalis NBRC 104926
82 reactions and 85 genes.
The model file names no subsystems; reactions are grouped by the subsystem or pathway that their identifiers have in BiGG, VMH, KEGG or MetaCyc, so a group may be only a fragment of its pathway.

1. 2  hydroxymethyl phenol transport inout via proton symport
   H+ [extracellular space] + 2 Hydroxymethyl phenol [extracellular space] <=> H+ [cytosol] + 2 Hydroxymethyl phenol [cytosol]

2. 2 Phosphoglycolate transport inout via proton symport
   H+ [extracellular space] + 2-Phosphoglycolate [extracellular space] <=> 2-Phosphoglycolate [cytosol] + H+ [cytosol]

3. L arabinitol transport via passive diffusion
   L Arabinitol [extracellular space] <=> L Arabinitol [cytosol]

4. N-Acetyl-D-glucosamine transport via PEP:Pyr PTS
   Phosphoenolpyruvate [cytosol] + N-Acetyl-D-glucosamine [extracellular space] => N-Acetyl-D-glucosamine 6-phosphate [cytosol] + Pyruvate [cytosol]
   Genes: WP_068433990.1 and WP_068434281.1 and WP_084343851.1

5. ACYSBMNt
   Acetyl-cystine-bimane [cytosol] <=> Acetyl-cystine-bimane [extracellular space]

6. Adenosine transport in via proton symport
   Adenosine [extracellular space] + H+ [extracellular space] => Adenosine [cytosol] + H+ [cytosol]
   Genes: WP_068431180.1

7. Arbutin transport via PEPPyr PTS
   Phosphoenolpyruvate [cytosol] + Arbutin [extracellular space] => Arbutin 6-phosphate [cytosol] + Pyruvate [cytosol]
   Genes: WP_068434281.1 and WP_084343190.1 and WP_084343851.1

8. L asparagine reversible transport via proton symport
   L-Asparagine [extracellular space] + H+ [extracellular space] <=> L-Asparagine [cytosol] + H+ [cytosol]
   Genes: WP_068430393.1

9. Beta Alanine transport in via proton symport
   Beta-Alanine [extracellular space] + H+ [extracellular space] => Beta-Alanine [cytosol] + H+ [cytosol]
   Genes: WP_084343551.1

10. BMNt
   Bimane [cytosol] <=> Bimane [extracellular space]

11. Cadmium transport out via ABC system, EC 3.6.3.46
   ATP [cytosol] + Cadmium [cytosol] + H2O [cytosol] => ADP [cytosol] + H+ [cytosol] + Phosphate [cytosol] + Cadmium [extracellular space]
   Genes: WP_068431652.1 or WP_068433980.1

12. Cadminum transport out via antiport
   Cadmium [cytosol] + H+ [extracellular space] + Potassium [extracellular space] => H+ [cytosol] + Potassium [cytosol] + Cadmium [extracellular space]
   Genes: WP_068427524.1

13. Choline transport via ABC system
   ATP [cytosol] + H2O [cytosol] + Choline [extracellular space] => ADP [cytosol] + Choline [cytosol] + H+ [cytosol] + Phosphate [cytosol]
   Genes: WP_068434286.1 and WP_068434288.1 and WP_068434290.1 and WP_084343868.1

14. Citrate transport in via Ca complex
   Calcium [extracellular space] + Citrate [extracellular space] + H+ [extracellular space] => Calcium [cytosol] + Citrate [cytosol] + H+ [cytosol]
   Genes: WP_068431337.1

15. Citrate transport in via Zn complex
   Citrate [extracellular space] + H+ [extracellular space] + Zinc [extracellular space] => Citrate [cytosol] + H+ [cytosol] + Zinc [cytosol]

16. L-carnitine transport via ABC system
   ATP [cytosol] + H2O [cytosol] + L-Carnitine [extracellular space] => ADP [cytosol] + L-Carnitine [cytosol] + H+ [cytosol] + Phosphate [cytosol]
   Genes: WP_068434286.1 and WP_068434288.1 and WP_068434290.1 and WP_084343868.1

17. Cytosine transport in via proton symport
   Cytosine [extracellular space] + H+ [extracellular space] => Cytosine [cytosol] + H+ [cytosol]
   Genes: WP_068428659.1

18. Cytidine transport in via proton symport
   Cytidine [extracellular space] + H+ [extracellular space] => Cytidine [cytosol] + H+ [cytosol]
   Genes: WP_068431180.1

19. Diacetyl transport out via proton antiport
   H+ [extracellular space] + Diacetyl [cytosol] => H+ [cytosol] + Diacetyl [extracellular space]

20. D-alanine transport via proton symport
   D-Alanine [extracellular space] + H+ [extracellular space] <=> D-Alanine [cytosol] + H+ [cytosol]
   Genes: WP_084343100.1 or WP_084343126.1

21. Dextrin transport in via proton symport
   H+ [extracellular space] + Dextrin [extracellular space] => H+ [cytosol] + Dextrin [cytosol]

22. Ethanolamine transport inout via proton symport
   Ethanolamine [extracellular space] + H+ [extracellular space] => Ethanolamine [cytosol] + H+ [cytosol]
   Genes: WP_084343409.1

23. Iron (II) transport via ABC system
   ATP [cytosol] + H2O [cytosol] + Fe2+ [extracellular space] => ADP [cytosol] + Fe2+ [cytosol] + H+ [cytosol] + Phosphate [cytosol]
   Genes: WP_068432324.1 or WP_068434292.1 or (WP_068429054.1 and WP_084343820.1)

24. Iron (III) transport via ABC system, EC 3.6.3.30
   ATP [cytosol] + H2O [cytosol] + Fe3+ [extracellular space] => ADP [cytosol] + Fe3+ [cytosol] + H+ [cytosol] + Phosphate [cytosol]
   Genes: WP_068429054.1 and WP_084343820.1

25. Ferric iron uptake, plasma membrane
   Fe3+ [extracellular space] => Fe3+ [cytosol]
   Genes: WP_068429434.1 and WP_068429438.1 and WP_084343437.1

26. Folate transport via proton simport
   H+ [extracellular space] + Folate [extracellular space] <=> H+ [cytosol] + Folate [cytosol]

27. D-fructose transport via PEP:Pyr PTS
   Phosphoenolpyruvate [cytosol] + D-Fructose [extracellular space] => D-Fructose 1-phosphate [cytosol] + Pyruvate [cytosol]
   Genes: WP_068434282.1 or (WP_068434282.1 and WP_084343057.1) or (WP_068434281.1 and WP_068434282.1 and WP_084343851.1)

28. D-fructose transport in via proton symport (periplasm)
   D-Fructose [periplasm] + H+ [periplasm] => D-Fructose [cytosol] + H+ [cytosol]
   Genes: WP_068429323.1

29. Fumarate reversible transport via symport
   Fumarate [extracellular space] + H+ [extracellular space] <=> Fumarate [cytosol] + H+ [cytosol]
   Genes: WP_084343689.1

30. Galactitol transport via PEP:Pyr PTS
   Phosphoenolpyruvate [cytosol] + Galactitol [extracellular space] => Galactitol 1-phosphate [cytosol] + Pyruvate [cytosol]

31. D-galacturonate transport via proton symport, reversible
   D-Galacturonate [extracellular space] + H+ [extracellular space] <=> D-Galacturonate [cytosol] + H+ [cytosol]
   Genes: WP_068432824.1

32. D-glucosamine transport via PEP:Pyr PTS
   Phosphoenolpyruvate [cytosol] + D-Glucosamine [extracellular space] => D-Glucosamine 6-phosphate [cytosol] + Pyruvate [cytosol]
   Genes: WP_068433990.1 and WP_068434281.1 and WP_084343851.1

33. D-glucose transport via ABC system, EC 3.6.3.17
   ATP [cytosol] + H2O [cytosol] + D-Glucose [extracellular space] => ADP [cytosol] + D-Glucose [cytosol] + H+ [cytosol] + Phosphate [cytosol]
   Genes: WP_068432815.1 and WP_068432816.1 and WP_084343687.1

34. D gluconate transport via proton symport
   H+ [extracellular space] + D Gluconate [extracellular space] => H+ [cytosol] + D Gluconate [cytosol]
   Genes: WP_068428237.1 or WP_068433103.1

35. D-gluconate transport via proton symport, reversible
   D-Gluconate [extracellular space] + H+ [extracellular space] <=> D-Gluconate [cytosol] + H+ [cytosol]
   Genes: WP_068426404.1 or WP_068428237.1 or WP_068431353.1

36. D-glucuronate transport via proton symport, reversible
   D-Glucuronate [extracellular space] + H+ [extracellular space] <=> D-Glucuronate [cytosol] + H+ [cytosol]
   Genes: WP_068432824.1

37. L-glutamine transport via ABC system, EC 3.6.3.21
   ATP [cytosol] + H2O [cytosol] + L-Glutamine [extracellular space] => ADP [cytosol] + L-Glutamine [cytosol] + H+ [cytosol] + Phosphate [cytosol]
   Genes: WP_068431228.1 and WP_068431230.1 and WP_068431233.1 and WP_084343560.1

38. L glutamate transport via proton symport  reversible
   L-Glutamate [extracellular space] + H+ [extracellular space] <=> L-Glutamate [cytosol] + H+ [cytosol]
   Genes: WP_068427354.1

39. Glycine betaine transport via ABC system
   ATP [cytosol] + H2O [cytosol] + Glycine betaine [extracellular space] => ADP [cytosol] + Glycine betaine [cytosol] + H+ [cytosol] + Phosphate [cytosol]
   Genes: (WP_068425734.1 and WP_084343136.1 and WP_084343137.1) or (WP_068434286.1 and WP_068434288.1 and WP_068434290.1 and WP_084343868.1)

40. Glycine betaine transport via proton symport, reversible
   Glycine betaine [extracellular space] + H+ [extracellular space] <=> Glycine betaine [cytosol] + H+ [cytosol]
   Genes: WP_068429206.1 or WP_084343096.1

41. Sn-Glycerol 3-phosphate transport via ABC system, EC 3.6.3.20
   ATP [cytosol] + H2O [cytosol] + Glycerol 3-phosphate [extracellular space] => ADP [cytosol] + Glycerol 3-phosphate [cytosol] + H+ [cytosol] + Phosphate [cytosol]
   Genes: WP_068429774.1 and WP_068431713.1 and WP_068432489.1 and WP_084343800.1

42. Glycerol transport via uniport (facilitated diffusion)
   Glycerol [extracellular space] => Glycerol [cytosol]
   Genes: WP_068433641.1

43. Mercury transport
   Hg2+ [extracellular space] <=> Hg2+ [cytosol]
   Genes: WP_068432892.1

44. Ydroxyphenylacetate transport in via proton symporter
   H+ [extracellular space] + 4-Hydroxyphenylacetate [extracellular space] <=> H+ [cytosol] + 4-Hydroxyphenylacetate [cytosol]
   Genes: WP_068426281.1

45. Hydroquinone transport inout via proton symport
   H+ [extracellular space] + Hydroquinone [extracellular space] <=> H+ [cytosol] + Hydroquinone [cytosol]

46. Inositol transport in via proton symport
   H+ [extracellular space] + Myo-Inositol [extracellular space] <=> H+ [cytosol] + Myo-Inositol [cytosol]
   Genes: WP_068432902.1

47. Lactose transport via ABC system (import)
   ATP [cytosol] + H2O [cytosol] + Lactose [extracellular space] => ADP [cytosol] + H+ [cytosol] + Lactose [cytosol] + Phosphate [cytosol]
   Genes: WP_068432327.1 and WP_068432328.1 and WP_084343639.1

48. L lysine transport out via proton antiport reversible
   L-Lysine [cytosol] + H+ [extracellular space] => H+ [cytosol] + L-Lysine [extracellular space]
   Genes: WP_068425026.1

49. D malate transport in via proton symport
   H+ [extracellular space] + D-Malate [extracellular space] => H+ [cytosol] + D-Malate [cytosol]

50. L malate reversible transport via proton symport
   H+ [extracellular space] + L-Malate [extracellular space] <=> H+ [cytosol] + L-Malate [cytosol]
   Genes: WP_084343689.1

51. Malate transport via diffusion (periplasm to cytosol)
   H+ [periplasm] + L-Malate [periplasm] <=> H+ [cytosol] + L-Malate [cytosol]

52. Maltose transport via ABC system, EC 3.6.3.19
   ATP [cytosol] + H2O [cytosol] + Maltose [extracellular space] => ADP [cytosol] + H+ [cytosol] + Maltose [cytosol] + Phosphate [cytosol]
   Genes: WP_068432815.1 and WP_068432816.1 and WP_084343687.1

53. MALTHPabc
   ATP [cytosol] + H2O [cytosol] + Maltoheptaose [extracellular space] => ADP [cytosol] + H+ [cytosol] + Maltoheptaose [cytosol] + Phosphate [cytosol]
   Genes: WP_068432815.1 and WP_068432816.1 and WP_084343687.1

54. Magnesium transport in/out via permease (no H+)
   Magnesium [extracellular space] => Magnesium [cytosol]
   Genes: WP_068424702.1 or WP_068427104.1

55. Manganese transport in via proton symport
   H+ [extracellular space] + Mn2+ [extracellular space] => H+ [cytosol] + Mn2+ [cytosol]
   Genes: WP_068429485.1

56. Nitrate transport in via nitrite antiport
   Nitrite [cytosol] + Nitrate [extracellular space] => Nitrate [cytosol] + Nitrite [extracellular space]
   Genes: WP_068425627.1

57. O-antigen unit (O5) translocase
   H+ [periplasm] + Undecaprenyl diphosphate galactose-rhamnose-mannose-abequose-acetyl [cytosol] => H+ [cytosol] + Undecaprenyl diphosphate galactose-rhamnose-mannose-abequose-acetyl [periplasm]

58. O-antigen unit (O5) translocase
   Undecaprenyl diphosphate galactose-rhamnose-mannose-abequose-acetyl [periplasm] => Undecaprenyl diphosphate galactose-rhamnose-mannose-abequose-acetyl [extracellular space]

59. Pdima translocase
   Phthiocerol dimycocerosate A (Mtb) [cytosol] => Phthiocerol dimycocerosate A (Mtb) [extracellular space]

60. Phosphate transport via ABC system, EC 3.6.3.27
   ATP [cytosol] + H2O [cytosol] + Phosphate [extracellular space] => ADP [cytosol] + H+ [cytosol] + 2 Phosphate [cytosol]
   Genes: WP_068425254.1

61. L-proline transport via ABC system
   ATP [cytosol] + H2O [cytosol] + L-Proline [extracellular space] => ADP [cytosol] + H+ [cytosol] + Phosphate [cytosol] + L-Proline [cytosol]
   Genes: (WP_068425734.1 and WP_084343136.1 and WP_084343137.1) or (WP_068434286.1 and WP_068434288.1 and WP_068434290.1 and WP_084343868.1)

62. Raffinose transport in via proton symport
   H+ [extracellular space] + Raffinose [extracellular space] => H+ [cytosol] + Raffinose [cytosol]

63. D-ribose transport via ABC system, EC 3.6.3.17
   ATP [cytosol] + H2O [cytosol] + D-Ribose [extracellular space] => ADP [cytosol] + H+ [cytosol] + Phosphate [cytosol] + D-Ribose [cytosol]
   Genes: WP_068432815.1 and WP_068432816.1 and WP_084343687.1

64. Salicin transport via PEP:Pyr PTS
   Phosphoenolpyruvate [cytosol] + Salicin [extracellular space] => Pyruvate [cytosol] + Salicin 6-phosphate [cytosol]
   Genes: WP_068434281.1 and WP_084343190.1 and WP_084343851.1

65. L serine reversible transport via proton symport
   H+ [extracellular space] + L-Serine [extracellular space] <=> H+ [cytosol] + L-Serine [cytosol]
   Genes: WP_068433022.1

66. SKMt2
   H+ [extracellular space] + Shikimate [extracellular space] <=> H+ [cytosol] + Shikimate [cytosol]
   Genes: WP_068425837.1

67. Sulfur diffusion
   Sulfur [extracellular space] <=> Sulfur [cytosol]
   Genes: none (spontaneous)

68. Sucrose transport via PEP:Pyr PTS
   Phosphoenolpyruvate [cytosol] + Sucrose [extracellular space] => Pyruvate [cytosol] + Sucrose 6-phosphate [cytosol]
   Genes: WP_068424833.1 or (WP_068424833.1 and WP_068434281.1 and WP_084343851.1)

69. Tartrate/succinate antiporter
   Succinate [cytosol] + L-tartrate [extracellular space] <=> L-tartrate [cytosol] + Succinate [extracellular space]
   Genes: WP_068426281.1 or WP_068428410.1

70. Taurine transport via ABC system, EC 3.6.3.36
   ATP [cytosol] + H2O [cytosol] + Taurine [extracellular space] => ADP [cytosol] + H+ [cytosol] + Phosphate [cytosol] + Taurine [cytosol]

71. Thymidine transport in via proton symport
   H+ [extracellular space] + Thymidine [extracellular space] => H+ [cytosol] + Thymidine [cytosol]
   Genes: WP_068431180.1

72. L threonine reversible transport via proton symport
   H+ [extracellular space] + L-Threonine [extracellular space] <=> H+ [cytosol] + L-Threonine [cytosol]
   Genes: WP_084343252.1

73. Trehalose  transport via ABC system
   ATP [cytosol] + H2O [cytosol] + Trehalose [extracellular space] => ADP [cytosol] + H+ [cytosol] + Phosphate [cytosol] + Trehalose [cytosol]
   Genes: WP_068432815.1 and WP_068432816.1 and WP_084343687.1

74. Uracil transport in via proton symport
   H+ [extracellular space] + Uracil [extracellular space] => H+ [cytosol] + Uracil [cytosol]
   Genes: WP_068427563.1 or WP_068430321.1 or WP_068431294.1

75. D-xylose transport via ABC system
   ATP [cytosol] + H2O [cytosol] + D-Xylose [extracellular space] => ADP [cytosol] + H+ [cytosol] + Phosphate [cytosol] + D-Xylose [cytosol]
   Genes: (WP_068427464.1 and WP_068427465.1 and WP_068428535.1) or (WP_068432815.1 and WP_068432816.1 and WP_084343687.1)

76. D-xylose transport in via proton symport
   H+ [extracellular space] + D-Xylose [extracellular space] => H+ [cytosol] + D-Xylose [cytosol]
   Genes: WP_068427648.1 or WP_068428606.1

77. Cobalt transport via ABC system
   ATP [cytosol] + H2O [cytosol] + Co2+ [extracellular space] => ADP [cytosol] + Co2+ [cytosol] + H+ [cytosol] + Phosphate [cytosol]
   Genes: WP_068427358.1 and WP_068427359.1 and WP_068427407.1

78. Cobalt (Co+2) transport via diffusion (extracellular to cytoplasm)
   Co2+ [cytosol] <=> Co2+ [extracellular space]
   Genes: WP_068424702.1

79. Copper transport via ABC system, EC 3.6.3.4
   ATP [cytosol] + H2O [cytosol] + Cu2+ [extracellular space] => ADP [cytosol] + Cu2+ [cytosol] + H+ [cytosol] + Phosphate [cytosol]
   Genes: WP_068432890.1

80. Copper export via ATPase, EC 3.6.3.4
   ATP [cytosol] + Cu2+ [cytosol] + H2O [cytosol] => ADP [cytosol] + H+ [cytosol] + Phosphate [cytosol] + Cu2+ [extracellular space]
   Genes: WP_068431646.1 or WP_068432890.1 or WP_068432892.1 or WP_068433559.1

81. Formate transport in via proton symport
   Formate [extracellular space] + H+ [extracellular space] => Formate [cytosol] + H+ [cytosol]
   Genes: WP_068434279.1

82. Formate transport via diffusion
   Formate [cytosol] => Formate [extracellular space]
   Genes: WP_068434279.1